Organism: Medicago truncatula
Source: MapMan bin assignment (PLAZA 5.0)

Genes assigned to this bin (1):
- Medtr6g077860

MapMan bin: Cell cycle organisation > mitosis and meiosis > meiotic recombination > meiotic double strand break initiation > meiotic topoisomerase-VI complex > accessory component RHL1
Identifier: 13.3.5.2.1.4
Parent bin: Cell cycle organisation > mitosis and meiosis > meiotic recombination > meiotic double strand break initiation > meiotic topoisomerase-VI complex
